Pathway: Nonribosomal peptide structures - Desulfoferula mesophila
KEGG pathway dmp01054
Organism: Desulfoferula mesophila (Prokaryotes > Bacteria > Thermodesulfobacteriota > Desulfoferula)
Derived from the reference map by orthology, which does not show that the pathway is active here.
Class: Metabolism > Metabolism of terpenoids and polyketides

Genes:
  FAK_27580: aspartate racemase [K01779; EC 5.1.1.13]
